External stimuli response > light > UV-A/blue light > cryptochrome-mediated photoperception > cryptochrome photoreceptor (CRY)
Anthoceros agrestis, MapMan bin assignment (PLAZA 5.0)

Identifier: 26.1.2.1.1
Parent bin: External stimuli response > light > UV-A/blue light > cryptochrome-mediated photoperception

Genes assigned to this bin (3):
- AagrBONN_evm.TU.Sc2ySwM_117.3959
- AagrBONN_evm.TU.Sc2ySwM_344.3187
- AagrBONN_evm.TU.Sc2ySwM_368.3176
